Sulfur relay system - Leisingera sp. NJS204
KEGG pathway lej04122
Organism: Leisingera sp. NJS204 (Prokaryotes > Bacteria > Alphaproteobacteria > Leisingera)
Derived from the reference map by orthology, which does not show that the pathway is active here.
Class: Genetic Information Processing > Folding, sorting and degradation

## Interactions and regulation (reference wiring, genes placed by orthology)
  ETW24_09510 [iscS] activates sseA.
  ETW24_09510 [iscS] activates ETW24_11195 [tusA].
  moaD binds ETW24_13475 [moeZR].
  moaD activates ETW24_03705 [MOCS2B].
  ETW24_09510 [iscS] activates ETW24_13475 [moeZR].

## Genes
  ETW24_09510: cysteine desulfurase [K04487; EC 2.8.1.7]
  sseA (ETW24_16790): 3-mercaptopyruvate sulfurtransferase [K01011; EC 2.8.1.1, 2.8.1.2]
  ETW24_11195: sulfurtransferase TusA family protein [K04085; EC 2.8.1.-]
  mnmA (ETW24_08940): tRNA 2-thiouridine(34) synthase MnmA [K00566; EC 2.8.1.13]
  ETW24_03705: molybdenum cofactor biosynthesis protein MoaE [K03635; EC 2.8.1.12]
  moaA (ETW24_12885): GTP 3',8-cyclase MoaA [K03639; EC 4.1.99.22]
  moaD (ETW24_03700): molybdopterin converting factor subunit 1 [K03636]
  ETW24_13475: HesA/MoeB/ThiF family protein [K21147; EC 2.7.7.80, 2.7.7.-, 2.8.1.11, 2.8.1.-]
  moaC (ETW24_10110): cyclic pyranopterin monophosphate synthase MoaC [K03637; EC 4.6.1.17]
  moaB (ETW24_03815): molybdenum cofactor biosynthesis protein B [K03638; EC 2.7.7.75]
  thiS (ETW24_13460): sulfur carrier protein ThiS [K03154]
